Pathway: Viral life cycle - HIV-1 - Ectopseudomonas mendocina ymp
KEGG pathway pmy03250
Organism: Ectopseudomonas mendocina ymp (Prokaryotes > Bacteria > other Gammaproteobacteria > Ectopseudomonas)
The steps and any description are KEGG's general ones. This genome's genes are matched to them by orthology.
Class: Genetic Information Processing > Information processing in viruses

Genes
Pmen_1294: peptidyl-prolyl cis-trans isomerase, cyclophilin type [K03767; EC 5.2.1.8]
